EMBL GEMs Devosia psychrophila Cr7 05: Transport, extracellular
Organism: Devosia psychrophila Cr7 05
17 reactions and 11 genes.
The model file names no subsystems; reactions are grouped by the subsystem or pathway that their identifiers have in BiGG, VMH, KEGG or MetaCyc, so a group may be only a fragment of its pathway.

- Acetaldehyde [extracellular space] <-> Acetaldehyde [cytosol]. Acetaldehyde reversible transport, spontaneous (no gene).
- Acetate [extracellular space] + H+ [extracellular space] <-> Acetate [cytosol] + H+ [cytosol]. Acetate reversible transport via proton symport, no gene assigned.
- Benzoate [extracellular space] <-> Benzoate [cytosol]. Benzoate transport (diffusion), spontaneous (no gene).
- CO2 [extracellular space] <-> CO2 [cytosol]. CO2 transporter via diffusion, spontaneous (no gene).
- H+ [extracellular space] + D-Lactate [extracellular space] <-> H+ [cytosol] + D-Lactate [cytosol]. D lactate transport via proton symport, no gene assigned.
- ATP [cytosol] + H2O [cytosol] + Deoxyribose [extracellular space] -> ADP [cytosol] + H+ [cytosol] + Phosphate [cytosol] + Deoxyribose [cytosol]. Deoxyribose transport via ABC system, no gene assigned.
- Ethanolamine [extracellular space] <-> Ethanolamine [cytosol]. Ethanolamine transport via diffusion  extracellular, no gene assigned.
- H2O [extracellular space] <-> H2O [cytosol]. H2O transport via diffusion, spontaneous (no gene).
- Hydrogen sulfide [extracellular space] <-> Hydrogen sulfide [cytosol]. H2St, spontaneous (no gene).
- H+ [extracellular space] + Potassium [extracellular space] -> H+ [cytosol] + Potassium [cytosol]. Potassium reversible transport  via proton symport, encoded by WP_046171048.1.
- Sodium [cytosol] + H+ [extracellular space] -> H+ [cytosol] + Sodium [extracellular space]. Sodium proton antiporter  HNA is 11, encoded by WP_046169850.1 or WP_046170256.1 or WP_046170257.1 or WP_046170258.1 or WP_046170259.1 or WP_046170261.1 or WP_082101989.1.
- Nicotinamide [extracellular space] -> Nicotinamide [cytosol]. Nicotinamide acid uptake, no gene assigned.
- Ammonium [extracellular space] <-> Ammonium [cytosol]. Ammonia reversible transport, encoded by WP_052952755.1 (can also be spontaneous).
- O2 [extracellular space] <-> O2 [cytosol]. O2 transport  diffusion, spontaneous (no gene).
- H+ [extracellular space] + Phosphate [extracellular space] <-> H+ [cytosol] + Phosphate [cytosol]. Phosphate reversible transport via symport, encoded by WP_046173191.1.
- Spermidine [cytosol] + H+ [extracellular space] -> H+ [cytosol] + Spermidine [extracellular space]. Spermidine transport out via proton antiport, encoded by WP_052952674.1.
- H+ [extracellular space] + Succinate [extracellular space] <-> H+ [cytosol] + Succinate [cytosol]. Succinate transport via proton symport, no gene assigned.

Genes: WP_046171048.1, WP_046169850.1, WP_046170256.1, WP_046170257.1, WP_046170258.1, WP_046170259.1, WP_046170261.1, WP_082101989.1, WP_052952755.1, WP_046173191.1, WP_052952674.1